UMP biosynthesis via de novo pathway in Nereida ignava

Class: Pyrimidine metabolism. Proteins placed by automatic annotation (unreviewed entries).

Sub-pathway: (S)-dihydroorotate from bicarbonate
Step 1 of 3: carbamoyl-phosphate synthase (glutamine-hydrolyzing) (EC 6.3.5.5); glutaminase (EC 3.5.1.2). Genes: carA (NIG5292_00850, A0A0U1NJB6)
  hydrogencarbonate + L-glutamine + 2 ATP + H2O = carbamoyl phosphate + L-glutamate + 2 ADP + phosphate + 2 H(+) [RHEA:18633]
  L-glutamine + H2O = L-glutamate + NH4(+) [RHEA:15889]
Step 1 of 3: carbamoyl-phosphate synthase (glutamine-hydrolyzing) (EC 6.3.5.5); carbamoyl-phosphate synthase (ammonia) (EC 6.3.4.16). Genes: carB (NIG5292_02106, A0A0U1NNH3)
  hydrogencarbonate + L-glutamine + 2 ATP + H2O = carbamoyl phosphate + L-glutamate + 2 ADP + phosphate + 2 H(+) [RHEA:18633]
  hydrogencarbonate + NH4(+) + 2 ATP = carbamoyl phosphate + 2 ADP + phosphate + 2 H(+) [RHEA:18029]
Step 2 of 3: aspartate carbamoyltransferase (EC 2.1.3.2). Genes: pyrB (NIG5292_01440, A0A0U1NLM3)
  carbamoyl phosphate + L-aspartate = N-carbamoyl-L-aspartate + phosphate + H(+) [RHEA:20013]
Step 3 of 3: dihydroorotase (EC 3.5.2.3). Genes: pyrC_1 (NIG5292_00687, A0A0U1NIU9)
  (S)-dihydroorotate + H2O = N-carbamoyl-L-aspartate + H(+) [RHEA:24296]

Sub-pathway: orotate from (S)-dihydroorotate (quinone route)
Step 1 of 1: dihydroorotate dehydrogenase (quinone) (EC 1.3.5.2). Genes: pyrD (NIG5292_01922, A0A0U1NMB0)
  (S)-dihydroorotate + a quinone = orotate + a quinol [RHEA:30187]

Sub-pathway: UMP from orotate
Step 1 of 2: orotate phosphoribosyltransferase (EC 2.4.2.10). Genes: pyrE (NIG5292_00686, A0A0U1NIW6)
  orotidine 5'-phosphate + diphosphate = orotate + 5-phospho-alpha-D-ribose 1-diphosphate [RHEA:10380]
Step 2 of 2: orotidine-5'-phosphate decarboxylase (EC 4.1.1.23). Genes: pyrF (NIG5292_00949, A0A0U1NJN8)
  orotidine 5'-phosphate + H(+) = UMP + CO2 [RHEA:11596]
